Lipid metabolism > lipid degradation > phospholipase activities > phospholipase A2 activities > phospholipase A2 (sPLA2)
Lactuca sativa, MapMan bin assignment (PLAZA 5.0)

Identifier: 5.7.2.2.1
Parent bin: Lipid metabolism > lipid degradation > phospholipase activities > phospholipase A2 activities

Genes assigned to this bin (3):
- Lsat_1_v5_gn_4_42000
- Lsat_1_v5_gn_7_57841
- Lsat_1_v5_gn_8_87980
